# Cytoskeleton organisation > microtubular network > microtubule dynamics > microtubule growth pause state regulator (SPR2)

Organism: Dioscorea dumetorum
Source: MapMan bin assignment (PLAZA 5.0)

Genes assigned to this bin (1):
- DDU509G0332

Identifier: 20.1.5.3
Parent bin: Cytoskeleton organisation > microtubular network > microtubule dynamics
